Organism: Physcomitrium patens
Source: MapMan bin assignment (MapMan store resource 542)

Transcriptional regulator (3):
pp3c1_32480v3.1, pp3c2_9580v3.1, pp3c7_7720v3.1

Monogalactosyldiacylglycerol lipase (1):
pp3c16_6180v3.1

Cytosolic chaperone (1):
pp3c19_4790v3.1

Organellar chaperone (2):
pp3c24_9060v3.1, pp3c8_12320v3.1

MapMan bin: External stimuli response > temperature > heat response
Identifier: 26.4.2
Parent bin: External stimuli response > temperature
Child terms with annotated genes: External stimuli response > temperature > heat response > transcriptional regulator (HsfA1) (3); External stimuli response > temperature > heat response > monogalactosyldiacylglycerol lipase (HIL1) (1); External stimuli response > temperature > heat response > cytosolic chaperone (Hsp101) (1); External stimuli response > temperature > heat response > organellar chaperone (Clp-p/Clp-m) (2)
